Organism: Thermovenabulum gondwanense. Proteins placed by automatic annotation (unreviewed entries).

Sub-pathway: L-threonine from L-aspartate
Step 1 of 5: aspartate kinase (EC 2.7.2.4). Genes: ask (ATZ99_11360, A0A161QBM6), lysC (ATZ99_11340, A0A162MKQ8)
  L-aspartate + ATP = 4-phospho-L-aspartate + ADP [RHEA:23776]
Step 2 of 5: aspartate-semialdehyde dehydrogenase (EC 1.2.1.11). Genes: asd (ATZ99_11350, A0A162MKS6)
  L-aspartate 4-semialdehyde + phosphate + NADP(+) = 4-phospho-L-aspartate + NADPH + H(+) [RHEA:24284]
Step 3 of 5: homoserine dehydrogenase (EC 1.1.1.3). Genes: hom (ATZ99_09690, A0A161PXP9)
  L-homoserine + NADP(+) = L-aspartate 4-semialdehyde + NADPH + H(+) [RHEA:15761]
Step 4 of 5: homoserine kinase (EC 2.7.1.39). Genes: thrB (ATZ99_09710, A0A162MMM9)
  L-homoserine + ATP = O-phospho-L-homoserine + ADP + H(+) [RHEA:13985]
Step 5 of 5: threonine synthase (EC 4.2.3.1). Genes: thrC (ATZ99_09700, A0A161PV36)
  O-phospho-L-homoserine + H2O = L-threonine + phosphate [RHEA:10840]

Pathway: L-threonine biosynthesis (amino-acid biosynthesis) in Thermovenabulum gondwanense.
